Organism: Candidatus Planktophila vernalis. Proteins placed by automatic annotation (unreviewed entries).

Member: apolipoprotein N-acyltransferase (EC 2.3.1.269). Genes: lnt (A7sIIA15_03680, A0A249KTD9)
  N-terminal S-1,2-diacyl-sn-glyceryl-L-cysteinyl-[lipoprotein] + a glycerophospholipid = N-acyl-S-1,2-diacyl-sn-glyceryl-L-cysteinyl-[lipoprotein] + a 2-acyl-sn-glycero-3-phospholipid + H(+) [RHEA:48228]

Pathway: lipoprotein biosynthesis (N-acyl transfer) (protein modification) in Candidatus Planktophila vernalis.
